Protoporphyrin-IX biosynthesis in Rarobacter incanus

Class: Porphyrin-containing compound metabolism. Proteins placed by automatic annotation (unreviewed entries).

Sub-pathway: 5-aminolevulinate from L-glutamyl-tRNA(Glu)
Step 1 of 2: glutamyl-tRNA reductase (EC 1.2.1.70). Genes: hemA (FB389_1589, A0A542SQK3)
  (S)-4-amino-5-oxopentanoate + tRNA(Glu) + NADP(+) = L-glutamyl-tRNA(Glu) + NADPH + H(+) [RHEA:12344]
Step 2 of 2: glutamate-1-semialdehyde 2,1-aminomutase (EC 5.4.3.8). Genes: hemL (FB389_1545, A0A542SQF9)
  (S)-4-amino-5-oxopentanoate = 5-aminolevulinate [RHEA:14265]

Sub-pathway: coproporphyrinogen-III from 5-aminolevulinate
Step 1 of 4: porphobilinogen synthase (EC 4.2.1.24). Genes: FB389_1546 (A0A542SQG0)
  2 5-aminolevulinate = porphobilinogen + 2 H2O + H(+) [RHEA:24064]
